# RNA processing > RNA modification > tRNA methylation > TRM7-TRM732/TRM734 tRNA cytidine/guanosine-methyltransferase complex > component TRM7

Organism: Malus domestica
Source: MapMan bin assignment (PLAZA 5.0)

Genes assigned to this bin (2):
- MD04G1148100
- MD12G1161600

Identifier: 16.5.7.2.1
Parent bin: RNA processing > RNA modification > tRNA methylation > TRM7-TRM732/TRM734 tRNA cytidine/guanosine-methyltransferase complex
